D-Glutamine and D-glutamate metabolism in unclassified Blautia (metagenomic species pangenome msp_0489)
Subsystem of Gut microbiome atlas model msp_0489, a genome-scale metabolic model of unclassified Blautia (metagenomic species pangenome msp_0489). It holds 3 reactions.
The model file names no subsystems; reactions are grouped by the subsystem or pathway that their identifiers have in BiGG, VMH, KEGG or MetaCyc, so a group may be only a fragment of its pathway.

1. L-Glutamate racemase (rxn00193), EC 5.1.1.3
   L-Glutamate <-> D-Glutamate  (cytosol)

2. UDP-N-acetylmuramoyl-L-alanine:D-glutamate ligase(ADP-forming) (rxn02008), EC 6.3.2.9
   ATP + D-Glutamate + UDP-N-acetylmuramoyl-L-alanine -> ADP + Phosphate + H+ + UDP-N-acetylmuramoyl-L-alanyl-D-glutamate  (cytosol)

3. UDP-N-acetylmuramate:L-alanine ligase (ADP-forming) (rxn02286), EC 6.3.2.8
   ATP + L-Alanine + UDP-MurNAc -> ADP + Phosphate + H+ + UDP-N-acetylmuramoyl-L-alanine  (cytosol)